# Autophagy - animal - Chroicocephalus ridibundus (black-headed gull)
KEGG pathway crid04140
Organism: Chroicocephalus ridibundus (black-headed gull) (Eukaryotes > Animals > Birds > other Neoaves)
Projected from a reference pathway through KEGG orthologs, so not all of it need apply to this organism.
Only part of this genome's gene assignments is listed here.
Class: Cellular Processes > Transport and catabolism

Interactions and regulation (reference wiring, genes placed by orthology):
The complex of IGF1R + INS activates IRS1/IRS2/IRS4.
The complex of IGF1R + INS indirectly activates HRAS group (HRAS, KRAS, NRAS, MRAS, RRAS2).
IRS1/IRS2/IRS4 activates PIK3CB group (PIK3CB, PIK3CA, PIK3CD, PIK3R1, PIK3R3, PIK3R2).
PIK3CB group activates Phosphatidylinositol-3,4,5-trisphosphate by phosphorylation.
Phosphatidylinositol-3,4,5-trisphosphate activates PDPK1.
PDPK1 activates AKT2/AKT3/AKT1 by phosphorylation.
AKT2/AKT3/AKT1 inhibits the complex of TSC2 + TSC1 by phosphorylation.
The complex of TSC2 + TSC1 inhibits RHEB.
RHEB activates the complex of RPTOR + DEPTOR/134522527 [DEPTOR] + MTOR + MLST8.
The complex of RPTOR + DEPTOR/134522527 [DEPTOR] + MTOR + MLST8 activates IGBP1 and RPS6KB2/RPS6KB1.
The complex of RPTOR + DEPTOR/134522527 [DEPTOR] + MTOR + MLST8 inhibits ULK1/ULK2 and ATG13 by phosphorylation.
RPS6KB2/RPS6KB1 indirectly inhibits IRS1/IRS2/IRS4.
IGBP1 activates PPP2CB/PPP2CA.
PPP2CB/PPP2CA inhibits ULK1/ULK2 by dephosphorylation.
ULK1/ULK2 activates ATG2B, RB1CC1, ATG13, BECN1 and SMCR8 by phosphorylation.
ULK1/ULK2 activates ATG14.
ULK1/ULK2 binds ATG101.
ATG13 activates ATG9A, ATG14 and VMP1.
ATG13 binds RB1CC1 and ATG101.
RB1CC1 activates ATG16L1.
VMP1 activates BECN1.
BECN1 activates NRBF2 and PIK3C3.
NRBF2 activates PIK3C3.
PIK3C3 activates 1-Phosphatidyl-D-myo-inositol by phosphorylation.
ATG14 activates NRBF2.
ATG14 binds BECN1.
ATG2B binds WIPI2/WIPI1/WDR45B.
WIPI2/WIPI1/WDR45B activates ATG16L1.
HRAS group indirectly activates PDPK1.
HRAS group activates RAF1.
RAF1 activates MAP2K1/MAP2K2 by phosphorylation.
MAP2K1/MAP2K2 activates MAPK1 by phosphorylation.
MAPK1 activates the complex of TSC2 + TSC1 by phosphorylation.
PTEN inhibits Phosphatidylinositol-3,4,5-trisphosphate by dephosphorylation.
DEPTOR/134522527 [DEPTOR] inhibits MTOR.
The complex of TBK1 + TANK activates SMCR8 by phosphorylation.
The complex of C9orf72 + WDR41 + SMCR8 activates RAB8A/RAB39B/134525414 [RAB39B].
RAB8A/RAB39B/134525414 [RAB39B] binds GDP.
RAB8A/RAB39B/134525414 [RAB39B] binds GTP.
RAB8A/RAB39B/134525414 [RAB39B] activates SQSTM1.
RAB1A activates C9orf72.
C9orf72 binds ULK1/ULK2, ATG13 and RB1CC1.
HIF1A indirectly activates DDIT4 and BNIP3.
BNIP3 inhibits RHEB and the complex of BCL2 + BCL2L1.
The complex of BCL2 + BCL2L1 inhibits BECN1.
DDIT4 activates the complex of TSC2 + TSC1.
PRKCD activates MAPK10/MAPK8/MAPK9.
MAPK10/MAPK8/MAPK9 inhibits the complex of BCL2 + BCL2L1 by phosphorylation.
The complex of 134520748 [RRAGA_B] + RRAGD/RRAGC activates the complex of RPTOR + DEPTOR/134522527 [DEPTOR] + MTOR + MLST8.
MLST8 binds MTOR.
STK11 activates PRKAA1/PRKAA2 by phosphorylation.
PRKAA1/PRKAA2 activates the complex of TSC2 + TSC1 by phosphorylation.
PRKAA1/PRKAA2 inhibits RPTOR by phosphorylation.
RPTOR binds MTOR.
CAMKK2 activates PRKAA1/PRKAA2 by phosphorylation.
MAP3K7 activates PRKAA1/PRKAA2 by phosphorylation.
PRKACB inhibits PRKAA1/PRKAA2, ULK1/ULK2, ATG13 and GABARAPL2 group (GABARAPL2, GABARAPL1, MAP1LC3C, MAP1LC3B, MAP1LC3A, 134507958 [MAP1LC]) by phosphorylation.
ITPR1 inhibits BECN1.
TRAF6 activates ULK1/ULK2 by ubiquitination.
TP53INP2 activates VMP1 and GABARAPL2 group.
STX17 activates ATG14.
SUPT20H activates ATG9A.
SH3GLB1 activates UVRAG and ATG9A.
UVRAG indirectly inhibits ATG14.
UVRAG activates RUBCN and BECN1.
RUBCN indirectly inhibits PIK3C3.
ERN2/ERN1 indirectly activates MAPK10/MAPK8/MAPK9.
EIF2AK3 phosphorylates EIF2S1.
EIF2AK4 phosphorylates EIF2S1.
DAPK1 group (DAPK1, DAPK2, DAPK3, 134525988 [DAPK]) activates BECN1 by phosphorylation.
HMGB1 activates BECN1.
PIK3R4 activates PIK3C3.
MTMR4/MTMR3 inhibits 1-Phosphatidyl-1D-myo-inositol 3-phosphate by dephosphorylation.
1-Phosphatidyl-1D-myo-inositol 3-phosphate activates WIPI2/WIPI1/WDR45B and ZFYVE1.
MTMR14 inhibits 1-Phosphatidyl-1D-myo-inositol 3-phosphate by dephosphorylation.
ATG7 activates ATG12 and GABARAPL2 group.
ATG12 binds ATG5.
ATG10 activates ATG12.
ATG16L1 binds the complex of ATG5 + ATG12.
RAB33B activates ATG16L1.
The complex of ATG12 + ATG5 + ATG16L1 activates ATG3.
The complex of ATG12 + ATG5 + ATG16L1 indirectly activates GABARAPL2 group.
ATG3 activates GABARAPL2 group.
PRKCQ indirectly activates GABARAPL2 group.
ATG4B/ATG4C/ATG4A activates GABARAPL2 group.
CFLAR inhibits ATG3.
Phosphatidylethanolamine binds GABARAPL2 group.
GABARAPL2 group binds SQSTM1 group (SQSTM1, NBR1, OPTN, CALCOCO2, TAX1BP1, WDFY3).
SQSTM1 group binds UBA52 group (UBA52, RPS27A, UBC, UBB).
STX17 binds SNAP29.
SNAP29 binds VAMP8.
YKT6 binds SNAP29.
SNAP29 binds STX7.
GABARAPL2 group binds EPG5, PLEKHM1, VPS11 group (VPS11, VPS16, VPS18, VPS33A, VPS39, VPS41), BIRC6 and GORASP1/GORASP2.
EPG5 binds RAB7A/RAB7B.
GORASP1/GORASP2 binds LAMP1/LAMP2.
VPS11 group binds RAB7A/RAB7B.
PLEKHM1 binds RAB7A/RAB7B.

Genes:
PIK3C3 (134508281): phosphatidylinositol 3-kinase [K00914; EC 2.7.1.137]
PIK3CB (134517495): phosphatidylinositol-4,5-bisphosphate 3-kinase catalytic subunit alpha/beta/delta [K00922; EC 2.7.1.153]
PIK3CA (134517747): phosphatidylinositol-4,5-bisphosphate 3-kinase catalytic subunit alpha/beta/delta [K00922; EC 2.7.1.153]
PIK3CD (134524147): phosphatidylinositol-4,5-bisphosphate 3-kinase catalytic subunit alpha/beta/delta [K00922; EC 2.7.1.153]
PTEN (134517088): phosphatidylinositol-3,4,5-trisphosphate 3-phosphatase and dual-specificity protein phosphatase PTEN [K01110; EC 3.1.3.16, 3.1.3.48, 3.1.3.67]
CTSB (134513649): cathepsin B [K01363; EC 3.4.22.1]
CTSL (134508863): cathepsin L [K01365; EC 3.4.22.15]
134526324: cathepsin L [K01365; EC 3.4.22.15]
CTSD (134514138): cathepsin D [K01379; EC 3.4.23.5]
BCL2 (134511696): apoptosis regulator Bcl-2 [K02161]
PIK3R1 (134508201): phosphoinositide-3-kinase regulatory subunit alpha/beta/delta [K02649]
PIK3R3 (134519972): phosphoinositide-3-kinase regulatory subunit alpha/beta/delta [K02649]
PIK3R2 (134526425): phosphoinositide-3-kinase regulatory subunit alpha/beta/delta [K02649]
HRAS (134514737): GTPase HRas [K02833]
UBA52 (134526354): (RefSeq) ubiquitin-ribosomal protein eL40 fusion protein [K02927]
RPS27A (134513941): (RefSeq) ubiquitin-ribosomal protein eS31 fusion protein [K02977]
TRAF6 (134514724): (RefSeq) TNF receptor-associated factor 6 [K03175; EC 2.3.2.27]
EIF2S1 (134514272): translation initiation factor 2 subunit 1 [K03237]
PRKACB (134520233): protein kinase A [K04345; EC 2.7.11.11]
RAF1 (134521677): RAF proto-oncogene serine/threonine-protein kinase [K04366; EC 2.7.11.1]
MAP2K1 (134520400): mitogen-activated protein kinase kinase 1 [K04368; EC 2.7.12.2]
MAP2K2 (134526399): mitogen-activated protein kinase kinase 2 [K04369; EC 2.7.12.2]
MAPK1 (134522686): mitogen-activated protein kinase 1/3 [K04371; EC 2.7.11.24]
PPP2CB (134515986): serine/threonine-protein phosphatase 2A catalytic subunit [K04382; EC 3.1.3.16]
PPP2CA (134521988): serine/threonine-protein phosphatase 2A catalytic subunit [K04382; EC 3.1.3.16]
MAP3K7 (134513372): mitogen-activated protein kinase kinase kinase 7 [K04427; EC 2.7.11.25]
MAPK10 (134515779): mitogen-activated protein kinase 8/9/10 (c-Jun N-terminal kinase) [K04440; EC 2.7.11.24]
MAPK8 (134518029): mitogen-activated protein kinase 8/9/10 (c-Jun N-terminal kinase) [K04440; EC 2.7.11.24]
MAPK9 (134521804): mitogen-activated protein kinase 8/9/10 (c-Jun N-terminal kinase) [K04440; EC 2.7.11.24]
AKT2 (134509474): RAC serine/threonine-protein kinase [K04456; EC 2.7.11.1]
AKT3 (134512983): RAC serine/threonine-protein kinase [K04456; EC 2.7.11.1]
AKT1 (134514924): RAC serine/threonine-protein kinase [K04456; EC 2.7.11.1]
INS (134515508): insulin [K04526]
BCL2L1 (134522665): Bcl-2-like 1 (apoptosis regulator Bcl-X) [K04570]
RPS6KB2 (134515075): ribosomal protein S6 kinase beta [K04688; EC 2.7.11.1]
RPS6KB1 (134518940): ribosomal protein S6 kinase beta [K04688; EC 2.7.11.1]
CFLAR (134518271): CASP8 and FADD-like apoptosis regulator [K04724]
ITPR1 (134521711): inositol 1,4,5-triphosphate receptor type 1 [K04958]
IGF1R (134520272): (RefSeq) insulin-like growth factor 1 receptor isoform X1 [K05087; EC 2.7.10.1]
TBK1 (134510130): TANK-binding kinase 1 [K05410; EC 2.7.11.10]
PRKCD (134521495): novel protein kinase C delta type [K06068; EC 2.7.11.13]
PDPK1 (134519517): 3-phosphoinositide dependent protein kinase-1 [K06276; EC 2.7.11.1]
LAMP1 (134517073): (RefSeq) lysosome-associated membrane glycoprotein 1 [K06528]
LAMP2 (134521231): (RefSeq) lysosome-associated membrane glycoprotein 2 isoform X1 [K06528]
IRS2 (134516848): insulin receptor substrate 2 [K07187]
IRS4 (134520884): insulin receptor substrate 2 [K07187]
PRKAA1 (134508595): 5'-AMP-activated protein kinase, catalytic alpha subunit [K07198; EC 2.7.11.31]
PRKAA2 (134519125): 5'-AMP-activated protein kinase, catalytic alpha subunit [K07198; EC 2.7.11.31]
MTOR (134524059): serine/threonine-protein kinase mTOR [K07203; EC 2.7.11.1]
RPTOR (134523151): regulatory associated protein of mTOR [K07204]
TSC1 (134523667): tuberous sclerosis 1 [K07206]
TSC2 (134519153): tuberous sclerosis 2 [K07207]
RHEB (134511039): Ras homolog enriched in brain [K07208]
STK11 (134526202): serine/threonine-protein kinase 11 [K07298; EC 2.7.11.1]
CAMKK2 (134522724): calcium/calmodulin-dependent protein kinase kinase 2 [K07359; EC 2.7.11.17]
KRAS (134526045): GTPase KRas [K07827]
NRAS (134525682): GTPase NRas [K07828]
RRAS2 (134514698): Ras-related protein R-Ras2 [K07830]
MRAS (134518316): Ras-related protein M-Ras [K07831]
RAB1A (134512729): Ras-related protein Rab-1A [K07874]
RAB7A (134521511): Ras-related protein Rab-7A [K07897; EC 3.6.5.2]
RAB7B (134525511): Ras-related protein Rab-7B [K07898]
RAB8A (134526336): Ras-related protein Rab-8A [K07901]
RAB33B (134516346): Ras-related protein Rab-33B [K07920]
RAB39B (134521205): Ras-related protein Rab-39B [K07925]
134525414: Ras-related protein Rab-39B [K07925]
MLST8 (134520148): target of rapamycin complex subunit LST8 [K08266]
HIF1A (134515039): hypoxia-inducible factor 1 alpha [K08268]
ULK2 (134518180): serine/threonine-protein kinase ULK2 [K08269; EC 2.7.11.1]
DDIT4 (134517903): DNA-damage-inducible transcript 4 [K08270]
ATG13 (134514291): autophagy-related protein 13 [K08331]
PIK3R4 (134511409): phosphoinositide-3-kinase, regulatory subunit 4 [K08333; EC 2.7.11.1]
BECN1 (134524336): beclin [K08334]
ATG12 (134508474): (RefSeq) ubiquitin-like protein ATG12 [K08336]
ATG7 (134521504): (RefSeq) ubiquitin-like modifier-activating enzyme ATG7 [K08337]
ATG5 (134513341): autophagy-related protein 5 [K08339]
GABARAPL2 (134515712): (RefSeq) gamma-aminobutyric acid receptor-associated protein-like 2 [K08341]
GABARAPL1 (134525459): (RefSeq) gamma-aminobutyric acid receptor-associated protein-like 1 [K08341]
ATG4B (134517351): cysteine protease ATG4 [K08342; EC 3.4.22.-]
ATG4C (134519141): cysteine protease ATG4 [K08342; EC 3.4.22.-]
ATG4A (134520311): cysteine protease ATG4 [K08342; EC 3.4.22.-]
ATG3 (134522798): (RefSeq) ubiquitin-like-conjugating enzyme ATG3 [K08343]
STX7 (134513227): syntaxin 7 [K08488]
STX17 (134511815): syntaxin 17 [K08491]
SNAP29 (134522813): synaptosomal-associated protein 29 [K08509]
VAMP8 (134526613): vesicle-associated membrane protein 8 [K08512]
YKT6 (134526710): synaptobrevin homolog YKT6 [K08516]
UBC (134518523): (RefSeq) polyubiquitin-C [K08770]
UBB (134522924): (RefSeq) polyubiquitin-B [K08770]
DAPK1 (134508311): death-associated protein kinase [K08803; EC 2.7.11.1]
DAPK2 (134520755): death-associated protein kinase [K08803; EC 2.7.11.1]
134525988: death-associated protein kinase [K08803; EC 2.7.11.1]
DAPK3 (134526413): death-associated protein kinase [K08803; EC 2.7.11.1]
ERN2 (134519769): serine/threonine-protein kinase/endoribonuclease IRE1 [K08852; EC 2.7.11.1, 3.1.26.-]
ERN1 (134523168): serine/threonine-protein kinase/endoribonuclease IRE1 [K08852; EC 2.7.11.1, 3.1.26.-]
EIF2AK3 (134516127): eukaryotic translation initiation factor 2-alpha kinase 3 [K08860; EC 2.7.11.1]
134507958: microtubule-associated protein 1 light chain [K10435]
MAP1LC3C (134513836): microtubule-associated protein 1 light chain [K10435]
MAP1LC3B (134515625): microtubule-associated protein 1 light chain [K10435]
MAP1LC3A (134522342): microtubule-associated protein 1 light chain [K10435]
BIRC6 (134512918): (RefSeq) baculoviral IAP repeat-containing protein 6 isoform X1 [K10586; EC 2.3.2.23]
HMGB1 (134514388): high mobility group protein B1 [K10802]
SH3GLB1 (134519825): endophilin-B1 [K11248]
TANK (134518718): TRAF family member-associated NF-kappa-B activator [K12650]
SQSTM1 (134521985): sequestosome 1 [K14381]
BNIP3 (134516957): BCL2/adenovirus E1B 19 kDa protein-interacting protein 3 [K15464]
IRS1 (134517592): insulin receptor substrate 1 [K16172]
134520748: Ras-related GTP-binding protein A/B [K16185]
RRAGD (134513382): Ras-related GTP-binding protein C/D [K16186]
RRAGC (134525342): Ras-related GTP-binding protein C/D [K16186]
EIF2AK4 (134514113): eukaryotic translation initiation factor 2-alpha kinase 4 [K16196; EC 2.7.11.1]
RB1CC1 (134511976): RB1-inducible coiled-coil protein 1 [K17589]
ZFYVE1 (134514342): zinc finger FYVE domain-containing protein 1 [K17603]
IGBP1 (134521047): immunoglobulin-binding protein 1 [K17606]
ATG10 (134508481): (RefSeq) ubiquitin-like-conjugating enzyme ATG10 isoform X1 [K17888]
ATG14 (134514501): beclin 1-associated autophagy-related key regulator [K17889]
ATG16L1 (134517023): autophagy-related protein 16-1 [K17890]
ATG2B (134514678): autophagy-related protein 2 [K17906]
ATG9A (134518574): autophagy-related protein 9 [K17907]
WIPI2 (134519417): autophagy-related protein 18 [K17908]
WIPI1 (134523407): autophagy-related protein 18 [K17908]
NBR1 (134524364): next to BRCA1 gene 1 protein [K17987]
PRKCQ (134510405): novel protein kinase C theta type [K18052; EC 2.7.11.13]
MTMR4 (134518229): myotubularin-related protein 3/4 [K18082; EC 3.1.3.48, 3.1.3.64, 3.1.3.95]
MTMR3 (134522728): myotubularin-related protein 3/4 [K18082; EC 3.1.3.48, 3.1.3.64, 3.1.3.95]
MTMR14 (134521365): myotubularin-related protein 14 [K18086; EC 3.1.3.64, 3.1.3.95]
RUBCN (134517944): run domain Beclin-1 interacting and cysteine-rich containing protein [K19330]
ATG101 (134526952): autophagy-related protein 101 [K19730]
OPTN (134510375): optineurin [K19946]
VPS11 (134524866): vacuolar protein sorting-associated protein 11 [K20179]
VPS16 (134516550): vacuolar protein sorting-associated protein 16 [K20180]
VPS18 (134514540): vacuolar protein sorting-associated protein 18 [K20181]
VPS33A (134522833): vacuolar protein sorting-associated protein 33A [K20182]
VPS39 (134514349): Vam6/Vps39-like protein vacuolar protein sorting-associated protein 39 [K20183]
VPS41 (134511512): vacuolar protein sorting-associated protein 41 [K20184]
DEPTOR (134512224): DEP domain-containing mTOR-interacting protein [K20402]
134522527: DEP domain-containing mTOR-interacting protein [K20402]
SUPT20H (134514746): transcription factor SPT20 homolog [K21245]
NRBF2 (134517808): nuclear receptor-binding factor 2 [K21246]
TP53INP2 (134522278): tumor protein p53-inducible nuclear protein 2 [K21247]
VMP1 (134518084): vacuole membrane protein 1 [K21248]
UVRAG (134512116): UV radiation resistance-associated gene protein [K21249]
TAX1BP1 (134511326): Tax1-binding protein 1 [K21347]
CALCOCO2 (134524485): calcium-binding and coiled-coil domain-containing protein 2 [K21348]
ULK1 (134522730): serine/threonine-protein kinase ULK1 [K21357; EC 2.7.11.1]
WDFY3 (134516759): WD repeat and FYVE domain-containing protein 3 [K22262]
WDR45B (134523225): WD repeat-containing protein 45 [K22991]
PLEKHM1 (134524365): pleckstrin homology domain-containing family M member 1 [K23282]
C9orf72 (134508372): guanine nucleotide exchange protein C9orf72 [K23609]
WDR41 (134508856): WD repeat-containing protein 41 [K23610]
SMCR8 (134520232): guanine nucleotide exchange protein SMCR8 [K23611]
EPG5 (134508339): ectopic P granules protein 5 [K23883]
GORASP1 (134511026): Golgi reassembly-stacking protein [K26797]
GORASP2 (134518724): Golgi reassembly-stacking protein [K26797]
